EMBL GEMs Pseudosphingobacterium domesticum DSM 18733: Fatty Acid Metabolism
Organism: Pseudosphingobacterium domesticum DSM 18733
6 reactions and 2 genes.
The model file names no subsystems; reactions are grouped by the subsystem or pathway that their identifiers have in BiGG, VMH, KEGG or MetaCyc, so a group may be only a fragment of its pathway.

1. Palmitoyl CoA desaturase  n C160CoA   n C161CoA (DESAT16), EC 1.14.19.1
   H+ + NADPH + O2 + Palmitoyl-CoA (n-C16:0CoA) -> 2 H2O + Hexadecenoyl-CoA (n-C16:1CoA) + NADP+  (cytosol)
   Genes: WP_093322238.1

2. Stearoyl CoA desaturase  n C180CoA   n C181CoA (DESAT18), EC 1.14.19.1
   H+ + NADPH + O2 + Stearoyl-CoA (n-C18:0CoA) -> 2 H2O + NADP+ + Octadecenoyl-CoA (n-C18:1CoA)  (cytosol)
   Genes: WP_093322238.1

3. FAO10
   ATP + 9 CoA + 7 FAD + 8 H2O + 8 NAD+ + Octadecenoate (n-C18:1) -> 9 Acetyl-CoA + AMP + 7 FADH2 + 8 H+ + 8 NADH + Diphosphate  (cytosol)

4. Malonyl-CoA Decarboxylase cytoplasmic (MCD), EC 4.1.1.9
   H+ + Malonyl-CoA -> Acetyl-CoA + CO2  (cytosol)
   Genes: WP_093323226.1

5. PLIPA1E180, EC 3.1.1.32
   H2O + Phosphatidylethanolamine (dioctadecanoyl, n-C18:0) -> 2-Acyl-sn-glycero-3-phosphoethanolamine (n-C18:0) + H+ + Octadecanoate (n-C18:0)  (cytosol)

6. FAS200
   3 H+ + Malonyl-CoA + 2 NADPH + Octadecanoate (n-C18:0) -> CO2 + CoA + H2O + 2 NADP+ + Arachidic acid  (cytosol)

Genes: WP_093322238.1, WP_093323226.1